Organism: Eudyptes sclateri. Proteins placed by automatic annotation (unreviewed entries).

Member: cholesterol monooxygenase (side-chain-cleaving) (EC 1.14.15.6). Genes: cyp11a1_1 (FQV14_0012522, A0A8J4NBZ1), cyp11a1_0 (FQV14_0012523, A0A8J4NC41)
  6 reduced [adrenodoxin] + cholesterol + 3 O2 + 6 H(+) = 4-methylpentanal + pregnenolone + 6 oxidized [adrenodoxin] + 4 H2O [RHEA:35739]

Pathway: C21-steroid hormone metabolism (lipid metabolism) in Eudyptes sclateri.
